A KEGG organism pathway
Organism: Serratia proteamaculans (Prokaryotes > Bacteria > Enterobacteria > Serratia)
Derived from the reference map by orthology, which does not show that the pathway is active here.

## Reaction sequence 1 (genes listed for only part of it)
(1) L-Methionine => S-Adenosyl-L-methionine. Orthophosphate + Diphosphate + S-Adenosyl-L-methionine <=> ATP + L-Methionine + H2O (R00177, EC 2.5.1.6). Catalysed by S-adenosylmethionine synthetase: Spro_3974.
(2) S-Adenosyl-L-methionine => S-Adenosylmethioninamine. S-Adenosyl-L-methionine + H+ <=> S-Adenosylmethioninamine + CO2 (R00178, EC 4.1.1.50). Catalysed by S-adenosylmethionine decarboxylase: Spro_4002.
(3) S-Adenosylmethioninamine => 5'-Methylthioadenosine. S-Adenosylmethioninamine + Putrescine <=> 5'-Methylthioadenosine + Spermidine (R01920, EC 2.5.1.16). Catalysed by spermidine synthase: Spro_4001.
(4) 5'-Methylthioadenosine => 5-Methylthio-D-ribose. 5'-Methylthioadenosine + H2O <=> Adenine + 5-Methylthio-D-ribose (R01401, EC 3.2.2.9). Catalysed by adenosylhomocysteine nucleosidase: Spro_0787, Spro_1636.
(5) 5-Methylthio-D-ribose => S-Methyl-5-thio-D-ribose 1-phosphate. ATP + 5-Methylthio-D-ribose <=> ADP + S-Methyl-5-thio-D-ribose 1-phosphate (R04143, EC 2.7.1.100). Catalysed by 5-methylthioribose kinase: Spro_0946.
Alternative to steps 4-5: 5'-Methylthioadenosine => S-Methyl-5-thio-D-ribose 1-phosphate. 5'-Methylthioadenosine + Orthophosphate <=> Adenine + S-Methyl-5-thio-D-ribose 1-phosphate (R01402, EC 2.4.2.28). Catalysed by purine-nucleoside/S-methyl-5'-thioadenosine phosphorylase / adenosine deaminase: Spro_0885.
(6) S-Methyl-5-thio-D-ribose 1-phosphate <=> S-Methyl-5-thio-D-ribulose 1-phosphate (R04420, EC 5.3.1.23). Catalysed by methylthioribose-1-phosphate isomerase: Spro_0945.
(7) S-Methyl-5-thio-D-ribulose 1-phosphate => 2,3-Diketo-5-methylthiopentyl-1-phosphate. S-Methyl-5-thio-D-ribulose 1-phosphate <=> 2,3-Diketo-5-methylthiopentyl-1-phosphate + H2O (R07392, EC 4.2.1.109). Catalysed by methylthioribulose-1-phosphate dehydratase: Spro_0942.
(8) 2,3-Diketo-5-methylthiopentyl-1-phosphate => 2-Hydroxy-3-keto-5-methylthiopentenyl-1-phosphate. Reaction R07393. No gene is listed for this step.
(9) 2-Hydroxy-3-keto-5-methylthiopentenyl-1-phosphate => 1,2-Dihydroxy-5-(methylthio)pent-1-en-3-one. Reaction R07394. No gene is listed for this step.
Alternative to steps 8-9: 2,3-Diketo-5-methylthiopentyl-1-phosphate => 1,2-Dihydroxy-5-(methylthio)pent-1-en-3-one. 2,3-Diketo-5-methylthiopentyl-1-phosphate + H2O <=> 1,2-Dihydroxy-5-(methylthio)pent-1-en-3-one + Orthophosphate (R07395, EC 3.1.3.77). Catalysed by enolase-phosphatase E1: Spro_0943.
(10) 1,2-Dihydroxy-5-(methylthio)pent-1-en-3-one => 4-Methylthio-2-oxobutanoic acid. 1,2-Dihydroxy-5-(methylthio)pent-1-en-3-one + Oxygen <=> 4-Methylthio-2-oxobutanoic acid + Formate (R07364, EC 1.13.11.54). Catalysed by 1,2-dihydroxy-3-keto-5-methylthiopentene dioxygenase: Spro_0944.
(11) 4-Methylthio-2-oxobutanoic acid => L-Methionine. 4-Methylthio-2-oxobutanoic acid + L-Glutamate <=> L-Methionine + 2-Oxoglutarate (R07396, EC 2.6.1.57). Catalysed by aromatic-amino-acid transaminase: Spro_3088, Spro_4445.

## Reaction sequence 2 (genes listed for only part of it)
(1) L-Aspartate => 4-Phospho-L-aspartate. ATP + L-Aspartate <=> ADP + 4-Phospho-L-aspartate (R00480, EC 2.7.2.4). Catalysed by aspartate kinase: Spro_4479; bifunctional aspartokinase / homoserine dehydrogenase 1: Spro_0683; bifunctional aspartokinase / homoserine dehydrogenase 2: Spro_4785.
(2) 4-Phospho-L-aspartate => L-Aspartate 4-semialdehyde. L-Aspartate 4-semialdehyde + Orthophosphate + NADP+ <=> 4-Phospho-L-aspartate + NADPH + H+ (R02291, EC 1.2.1.11). Catalysed by aspartate-semialdehyde dehydrogenase: Spro_4648.
(3) L-Aspartate 4-semialdehyde <=> L-Homoserine. L-Homoserine + NAD+ <=> L-Aspartate 4-semialdehyde + NADH + H+ (R01773, EC 1.1.1.3). Catalysed by bifunctional aspartokinase / homoserine dehydrogenase 1: Spro_0683; bifunctional aspartokinase / homoserine dehydrogenase 2: Spro_4785. Alternatively: L-Homoserine + NADP+ <=> L-Aspartate 4-semialdehyde + NADPH + H+ (R01775, EC 1.1.1.3). Catalysed by bifunctional aspartokinase / homoserine dehydrogenase 1: Spro_0683; bifunctional aspartokinase / homoserine dehydrogenase 2: Spro_4785.
(4) L-Homoserine <=> O-Succinyl-L-homoserine. Succinyl-CoA + L-Homoserine <=> CoA + O-Succinyl-L-homoserine (R01777, EC 2.3.1.46). Catalysed by homoserine O-succinyltransferase/O-acetyltransferase: Spro_4504.
(5) O-Succinyl-L-homoserine => L-Cystathionine. O-Succinyl-L-homoserine + L-Cysteine <=> L-Cystathionine + Succinate (R03260, EC 2.5.1.48). Catalysed by cystathionine gamma-synthase: Spro_4786.
(6) From the product of step 3: L-Homoserine => O-Phospho-L-homoserine. ATP + L-Homoserine <=> ADP + O-Phospho-L-homoserine (R01771, EC 2.7.1.39). Catalysed by homoserine kinase: Spro_0684.
(7) O-Phospho-L-homoserine => L-Cystathionine. Reaction R13363. No gene is listed for this step.
(8) L-Cystathionine => L-Homocysteine. L-Cystathionine + H2O <=> L-Homocysteine + Ammonia + Pyruvate (R01286, EC 4.4.1.13). Catalysed by cysteine-S-conjugate beta-lyase: Spro_4212; cysteine-S-conjugate beta-lyase: Spro_2262, Spro_2789, Spro_3618.
(9) L-Homocysteine => L-Methionine. 5-Methyltetrahydrofolate + L-Homocysteine <=> Tetrahydrofolate + L-Methionine (R00946, EC 2.1.1.13). Catalysed by 5-methyltetrahydrofolate--homocysteine methyltransferase: Spro_4490. Alternatively: 5-Methyltetrahydropteroyltri-L-glutamate + L-Homocysteine <=> Tetrahydropteroyltri-L-glutamate + L-Methionine (R04405, EC 2.1.1.14). Catalysed by 5-methyltetrahydropteroyltriglutamate--homocysteine methyltransferase: Spro_0242, Spro_3176.

## Reaction sequence 3
(1) L-Methionine => S-Adenosyl-L-methionine. Reaction R00177 (Spro_3974), as in step 1 of reaction sequence 1.
(2) S-Adenosyl-L-methionine => S-Adenosyl-L-homocysteine. S-Adenosyl-L-methionine + DNA cytosine <=> S-Adenosyl-L-homocysteine + 5-Methylcytosine in DNA (R04858, EC 2.1.1.37). Catalysed by DNA (cytosine-5)-methyltransferase 1: Spro_0573.
(3) S-Adenosyl-L-homocysteine => L-Homocysteine. S-Adenosyl-L-homocysteine + H2O <=> Adenosine + L-Homocysteine (R00192, EC 3.13.2.1). Catalysed by adenosylhomocysteinase: Spro_1351.
(4) L-Serine + L-Homocysteine => L-Cystathionine. L-Serine + L-Homocysteine <=> L-Cystathionine + H2O (R01290, EC 4.2.1.22). Catalysed by cystathionine beta-synthase: Spro_1627.

## Reaction sequence 4
(1) L-Serine <=> O-Acetyl-L-serine. L-Serine + Acetyl-CoA <=> O-Acetyl-L-serine + CoA (R00586, EC 2.3.1.30). Catalysed by serine O-acetyltransferase: Spro_2495, Spro_4814.
(2) O-Acetyl-L-serine + Hydrogen sulfide => L-Cysteine. O-Acetyl-L-serine + Hydrogen sulfide <=> L-Cysteine + Acetate (R00897, EC 2.5.1.47). Catalysed by cysteine synthase: Spro_1105, Spro_3447.

## Reaction sequence 5 (genes listed for only part of it)
(1) L-Methionine => S-Adenosyl-L-methionine. Reaction R00177 (Spro_3974), as in step 1 of reaction sequence 1.
(2) S-Adenosyl-L-methionine => S-Adenosyl-L-homocysteine. Reaction R10404. No gene is listed for this step.
(3) S-Adenosyl-L-homocysteine => S-Ribosyl-L-homocysteine. S-Adenosyl-L-homocysteine + H2O <=> S-Ribosyl-L-homocysteine + Adenine (R00194, EC 3.2.2.9). Catalysed by adenosylhomocysteine nucleosidase: Spro_0787, Spro_1636.
(4) S-Ribosyl-L-homocysteine => L-Homocysteine. S-Ribosyl-L-homocysteine <=> (S)-4,5-Dihydroxypentane-2,3-dione + L-Homocysteine (R01291, EC 4.4.1.21). Catalysed by S-ribosylhomocysteine lyase: Spro_0848.
(5) L-Homocysteine => L-Cystathionine. Reaction R10305. No gene is listed for this step.
(6) L-Cystathionine <=> L-Cysteine. L-Cystathionine + H2O <=> L-Cysteine + Ammonia + 2-Oxobutanoate (R01001, EC 4.4.1.1). Catalysed by cystathionine gamma-lyase: Spro_1626.

## Further reactions
L-Methionine => Methanethiol. L-Methionine + H2O <=> Methanethiol + Ammonia + 2-Oxobutanoate (R00654, EC 4.4.1.11). Catalysed by methionine-gamma-lyase: Spro_0798.
S-Adenosyl-L-methionine => N-Acyl-L-homoserine lactone + 5'-Methylthioadenosine. Acyl-[acyl-carrier protein] + S-Adenosyl-L-methionine <=> Acyl-carrier protein + 5'-Methylthioadenosine + N-Acyl-L-homoserine lactone (R08940, EC 2.3.1.184). Catalysed by acyl homoserine lactone synthase: Spro_0067.
1,2-Dihydroxy-5-(methylthio)pent-1-en-3-one => 3-(Methylthio)propanoate. 1,2-Dihydroxy-5-(methylthio)pent-1-en-3-one + Oxygen <=> 3-(Methylthio)propanoate + Formate + CO (R07363, EC 1.13.11.53). Catalysed by 1,2-dihydroxy-3-keto-5-methylthiopentene dioxygenase: Spro_0944.
L-Homocysteine => L-Methionine. S-Methyl-L-methionine + L-Homocysteine <=> 2 L-Methionine (R11063, EC 2.1.1.10). Catalysed by homocysteine S-methyltransferase: Spro_3471.
L-Homoserine => O-Acetyl-L-homoserine. Acetyl-CoA + L-Homoserine <=> CoA + O-Acetyl-L-homoserine (R01776, EC 2.3.1.31). Catalysed by homoserine O-succinyltransferase/O-acetyltransferase: Spro_4504.
O-Acetyl-L-homoserine => L-Homocysteine. O-Acetyl-L-homoserine + Thiosulfate + Thioredoxin + H+ <=> L-Homocysteine + Sulfite + Thioredoxin disulfide + Acetate (R02026). Catalysed by cystathionine gamma-synthase: Spro_4786.
O-Acetyl-L-homoserine => L-Cystathionine. O-Acetyl-L-homoserine + L-Cysteine <=> L-Cystathionine + Acetate (R03217, EC 2.5.1.48). Catalysed by cystathionine gamma-synthase: Spro_4786.
O-Succinyl-L-homoserine => 2-Oxobutanoate. O-Succinyl-L-homoserine + H2O <=> 2-Oxobutanoate + Succinate + Ammonia (R00999, EC 2.5.1.48). Catalysed by cystathionine gamma-synthase: Spro_4786.
2-Oxobutanoate <=> (S)-2-Aminobutanoate. (S)-2-Aminobutanoate + 2-Oxoglutarate <=> 2-Oxobutanoate + L-Glutamate (R10991, EC 2.6.1.42). Catalysed by branched-chain amino acid aminotransferase: Spro_4758.
(S)-2-Aminobutanoate => gamma-L-Glutamyl-L-2-aminobutyrate. ATP + L-Glutamate + (S)-2-Aminobutanoate <=> ADP + Orthophosphate + gamma-L-Glutamyl-L-2-aminobutyrate (R10993, EC 6.3.2.2). Catalysed by glutamate---cysteine ligase: Spro_0847.
gamma-L-Glutamyl-L-2-aminobutyrate => Ophthalmate. ATP + gamma-L-Glutamyl-L-2-aminobutyrate + Glycine <=> ADP + Orthophosphate + Ophthalmate (R10994, EC 6.3.2.3). Catalysed by glutathione synthase: Spro_4026.
O-Succinyl-L-homoserine => L-Homocysteine. O-Succinyl-L-homoserine + Hydrogen sulfide <=> L-Homocysteine + Succinate (R01288, EC 2.5.1.48). Catalysed by cystathionine gamma-synthase: Spro_4786.
L-Cysteine <=> Pyruvate. L-Cysteine + H2O <=> Hydrogen sulfide + Pyruvate + Ammonia (R00782, EC 4.4.1.1, 4.4.1.13). Catalysed by cystathionine gamma-lyase: Spro_1626; cysteine-S-conjugate beta-lyase: Spro_4212; cysteine-S-conjugate beta-lyase: Spro_2262, Spro_2789, Spro_3618.
3-Sulfino-L-alanine => 3-Sulfinylpyruvate. 3-Sulfino-L-alanine + 2-Oxoglutarate <=> 3-Sulfinylpyruvate + L-Glutamate (R02619, EC 2.6.1.1). Catalysed by aspartate aminotransferase: Spro_4067; aspartate aminotransferase: Spro_1729.
Mercaptopyruvate => Pyruvate. Mercaptopyruvate + Thioredoxin <=> Hydrogen sulfide + Pyruvate + Thioredoxin disulfide (R03105, EC 2.8.1.2). Catalysed by thiosulfate/3-mercaptopyruvate sulfurtransferase: Spro_1432.
L-Cysteine <=> Mercaptopyruvate. L-Cysteine + 2-Oxoglutarate <=> Mercaptopyruvate + Glutamate (R00896, EC 2.6.1.1). Catalysed by aspartate aminotransferase: Spro_4067; aspartate aminotransferase: Spro_1729.
L-Cysteate <=> 3-Sulfopyruvate. L-Cysteate + 2-Oxoglutarate <=> 3-Sulfopyruvate + L-Glutamate (R02433, EC 2.6.1.1). Catalysed by aspartate aminotransferase: Spro_4067; aspartate aminotransferase: Spro_1729.
L-Cysteine <=> D-Cysteine (R00903, EC 5.1.1.10). Catalysed by amino-acid racemase: Spro_3409.
D-Cysteine => Pyruvate. D-Cysteine + H2O <=> Hydrogen sulfide + Ammonia + Pyruvate (R01874, EC 4.4.1.15). Catalysed by D-cysteine desulfhydrase: Spro_2937.
L-Cystine => Thiocysteine. L-Cystine + H2O <=> Pyruvate + Ammonia + Thiocysteine (R02408, EC 4.4.1.1, 4.4.1.13). Catalysed by cystathionine gamma-lyase: Spro_1626; cysteine-S-conjugate beta-lyase: Spro_4212; cysteine-S-conjugate beta-lyase: Spro_2262, Spro_2789, Spro_3618.
L-Serine => Dehydroalanine. L-Serine <=> Dehydroalanine + H2O (R00590, EC 4.3.1.17). Catalysed by L-serine dehydratase: Spro_1629, Spro_2810.
O-Phospho-L-serine <=> 3-Phosphonooxypyruvate. O-Phospho-L-serine + 2-Oxoglutarate <=> 3-Phosphonooxypyruvate + L-Glutamate (R04173, EC 2.6.1.52). Catalysed by phosphoserine aminotransferase: Spro_1706.
3-Phosphonooxypyruvate <=> 3-Phospho-D-glycerate. 3-Phospho-D-glycerate + NAD+ <=> 3-Phosphonooxypyruvate + NADH + H+ (R01513, EC 1.1.1.95). Catalysed by D-3-phosphoglycerate dehydrogenase / 2-oxoglutarate reductase: Spro_3923.
O-Phospho-L-serine => L-Cysteine. O-Phospho-L-serine + Hydrogen sulfide <=> L-Cysteine + Orthophosphate (R07274, EC 2.5.1.47). Catalysed by cysteine synthase: Spro_1105, Spro_3447.
O-Acetyl-L-serine => S-Sulfo-L-cysteine. O-Acetyl-L-serine + Thiosulfate <=> S-Sulfo-L-cysteine + Acetate (R03132, EC 2.5.1.144). Catalysed by S-sulfo-L-cysteine synthase (O-acetyl-L-serine-dependent): Spro_3453.
L-Methionine S-oxide => L-Methionine. L-Methionine + Thioredoxin disulfide + H2O <=> L-Methionine S-oxide + Thioredoxin (R02025, EC 1.8.4.14). Catalysed by L-methionine (R)-S-oxide reductase: Spro_2117.
(2R)-3-Sulfolactate <=> 3-Sulfopyruvate. (2R)-3-Sulfolactate + NAD+ <=> 3-Sulfopyruvate + NADH + H+ (R07136, EC 1.1.1.37). Catalysed by malate dehydrogenase: Spro_0469.

## Compounds on the reference map, across all species
S-Adenosyl-L-methionine; S-Adenosyl-L-homocysteine; Pyruvate; L-Alanine; L-Aspartate; Glutathione; Sulfate; L-Serine; L-Methionine; Sulfite; L-Cysteine; 2-Oxobutanoate; L-Homocysteine; 5'-Methylthioadenosine; 3-Phospho-D-glycerate; L-Homoserine; Hydrogen sulfide; Methanethiol; L-Aspartate 4-semialdehyde; L-Cystine; L-Cysteate; 3-Sulfino-L-alanine; D-Cysteine; Mercaptopyruvate; O-Acetyl-L-serine; O-Phospho-L-serine; O-Acetyl-L-homoserine; O-Phospho-L-homoserine; O-Succinyl-L-homoserine; S-Adenosylmethioninamine; 4-Methylthio-2-oxobutanoic acid; 1-Aminocyclopropane-1-carboxylate; L-Homocystine; Thiocysteine; Dehydroalanine; L-Cystathionine; (S)-2-Aminobutanoate; L-Methionine S-oxide; 4-Phospho-L-aspartate; 5-Methylthio-D-ribose; N-Formylmethionine; 3-Phosphonooxypyruvate; S-Inosyl-L-homocysteine; S-Ribosyl-L-homocysteine; S-Methyl-5-thio-D-ribose 1-phosphate; S-Methyl-5-thio-D-ribulose 1-phosphate; Nicotianamine; Aminoacyl-L-methionine; S-Glutathionyl-L-cysteine; 3-Sulfinylpyruvate; 3-Sulfopyruvate; 3-Mercaptolactate; S-Sulfo-L-cysteine; Ethylene; 3-(Methylthio)propanoate; Sulfur dioxide; 1-Deoxy-D-xylulose 5-phosphate; HSO3-; (S)-3-Sulfolactate; (2R)-3-Sulfolactate; 1,2-Dihydroxy-5-(methylthio)pent-1-en-3-one; 2,3-Diketo-5-methylthiopentyl-1-phosphate; 2-Hydroxy-3-keto-5-methylthiopentenyl-1-phosphate; N-Acyl-L-homoserine lactone; 5'-S-Methyl-5'-thioinosine; gamma-L-Glutamyl-L-2-aminobutyrate; Ophthalmate; S-Methyl-1-thio-D-xylulose 5-phosphate

This pathway is Cysteine and methionine metabolism - Serratia proteamaculans.
KEGG pathway spe00270
Class: Metabolism > Amino acid metabolism

Cysteine and methionine are sulfur-containing amino acids. Cysteine is synthesized from serine through different pathways in different organism groups. In bacteria and plants, cysteine is converted from serine (via acetylserine) by transfer of hydrogen sulfide. In animals, methionine-derived homocysteine is used as sulfur source and its condensation product with serine (cystathionine) is converted to cysteine. Cysteine is metabolized to pyruvate in multiple routes. Methionine is an essential amino acid, which animals cannot synthesize. In bacteria and plants, methionine is synthesized from aspartate. S-Adenosylmethionine (SAM), synthesized from methionine and ATP, is a methyl group donor in many important transfer reactions including DNA methylation for regulation of gene expression. SAM may also be used to regenerate methionine in the methionine salvage pathway.

## Modules complete in this genome
Cysteine biosynthesis, serine => cysteine (M00021)
Methionine degradation (M00035)
Methionine salvage pathway (M00034)
Cysteine biosynthesis, homocysteine + serine => cysteine (M00338)
Methionine biosynthesis, aspartate => homoserine => methionine (M00017)

## Related pathways
Glycolysis / Gluconeogenesis; Alanine, aspartate and glutamate metabolism; Glycine, serine and threonine metabolism; Valine, leucine and isoleucine biosynthesis; Taurine and hypotaurine metabolism; Glutathione metabolism; Pyruvate metabolism; Propanoate metabolism; Pantothenate and CoA biosynthesis; Terpenoid backbone biosynthesis; Sulfur metabolism
